Type IV secretion system in Piscirickettsia salmonis LF-89 ATCC VR-1361

Genome GCF_000300295.4 (Gammaproteobacteria); 9 of 18 orthologous groups present.

- VirB2, Type IV secretion/DNA transfer system pilin VirB2/TrbC (COG3838): PSLF89_RS33155 (WP_051929698.1, 97 aa)
- VirB4, Type IV secretion system ATPase VirB4 (COG3451): PSLF89_RS24290 (WP_017378259.1, 996 aa), PSLF89_RS30790 (WP_027242621.1, 1002 aa), PSLF89_RS31255 (WP_027242647.1, 999 aa), PSLF89_RS33145 (WP_027242714.1, 830 aa), PSLF89_RS35680 (WP_036774456.1, 859 aa)
- VirB9, Type IV secretion/DNA transfer system protein VirB9/TraO/TrbG/CagX (COG3504): PSLF89_RS33135 (WP_017377400.1, 347 aa)
- VirB10, Type IV secretion/DNA transfer system protein VirB10/TraF (COG2948): PSLF89_RS24225 (WP_017378270.1, 397 aa), PSLF89_RS30855 (WP_027242631.1, 397 aa), PSLF89_RS31325 (WP_027242654.1, 407 aa), PSLF89_RS33130 (WP_230382459.1, 386 aa)
- VirD4, Type IV secretion/DNA transfer system ATPase VirD4/TraG/TraD (COG3505): PSLF89_RS24265 (WP_017378263.1, 768 aa), PSLF89_RS30815 (WP_047927368.1, 767 aa), PSLF89_RS31285 (WP_047927079.1, 822 aa), PSLF89_RS35615 (WP_052106227.1, 665 aa)
- TraF, Type IV secretion/DNA transfer system protease TraF (COG4959): PSLF89_RS33115 (WP_230382461.1, 154 aa)
- TrbD, Type IV secretion/DNA transfer system protein TrbD, VirB3/TrbD family (COG5268): PSLF89_RS33150 (WP_017377396.1, 84 aa)
- TrbF, Type IV secretion/DNA transfer system protein TrbF, VirB8/TrbF family (COG3701): PSLF89_RS33140 (WP_017377399.1, 227 aa)
- TrbL, Type IV secretion/DNA transfer system protein TrbL, VirB6//TrbL family (COG3846): PSLF89_RS33120 (WP_017377403.1, 399 aa)
Not found in this genome: VirB1 (COG6031), VirB3 (COG3702), VirB5 (COG6032), VirB6 (COG3704), VirB7 (COG6033), VirB8 (COG3736), VirB11 (COG0630), VirD2 (COG3843), VirJ (COG3946)
